Solute transport > carrier-mediated transport > CPA superfamily > CPA-2 family
Solanum lycopersicum, MapMan bin assignment (PLAZA 5.0)

Identifier: 24.2.8.2
Parent bin: Solute transport > carrier-mediated transport > CPA superfamily
Child terms with annotated genes: Solute transport > carrier-mediated transport > CPA superfamily > CPA-2 family > proton:monovalent cation antiporter (CHX) (18); Solute transport > carrier-mediated transport > CPA superfamily > CPA-2 family > proton:potassium cation antiporter (KEA) (6)

Solute transport > carrier-mediated transport > CPA superfamily > CPA-2 family > proton:monovalent cation antiporter (CHX) (18):
- LOC101261206 (cation/H(+) antiporter 18)
- LOC101253165 (cation/H(+) antiporter 11-like)
- LOC101262233 (cation/H(+) antiporter 18-like)
- LOC101266489 (cation/H(+) antiporter 2-like)
- LOC101261822 (cation/H(+) antiporter 15-like)
- LOC101249848 (cation/H(+) antiporter 20)
- LOC101263736 (cation/H(+) antiporter 15-like)
- Solyc06g060630.1
- LOC101249198 (cation/H(+) antiporter 15)
- LOC101260440 (cation/H(+) antiporter 15-like)
- LOC101250207 (cation/H(+) antiporter 28)
- Solyc06g082230.4
- Solyc08g081820.4
- Solyc08g008200.3
- LOC101263516 (cation/H(+) antiporter 3-like)
- LOC101262773 (cation/H(+) antiporter 18-like)
- Solyc02g021410.4
- LOC101267631 (cation/H(+) antiporter 18-like)

Solute transport > carrier-mediated transport > CPA superfamily > CPA-2 family > proton:potassium cation antiporter (KEA) (6):
LOC101244343, LOC101246664, LOC101261643, LOC101267116, Solyc07g026670.4, Solyc11g044250.3
